# Ubiquinone and other terpenoid-quinone biosynthesis - Marinobacter sp. JH2
KEGG pathway marj00130
Organism: Marinobacter sp. JH2 (Prokaryotes > Bacteria > other Gammaproteobacteria > Marinobacter)
Derived from the reference map by orthology, which does not show that the pathway is active here.
Class: Metabolism > Metabolism of cofactors and vitamins

Ubiquinone (UQ), also called coenzyme Q, and plastoquinone (PQ) are electron carriers in oxidative phosphorylation and photosynthesis, respectively. The quinoid nucleus of ubiquinone is derived from the shikimate pathway; 4-hydroxybenzoate is directly formed from chorismate in bacteria, while it can be formed from either chorismate or tyrosine in yeast. The following biosynthesis of terpenoid moiety involves reactions of prenylation, decarboxylation, and three hydroxylations alternating with three methylations. The order of these reactions are somewhat different between bacteria and yeast. Phylloquinone (vitamin K1), menaquinone (vitamin K2), and tocopherol (vitamin E) are fat-soluble vitamins. Phylloquinone is a compound present in all photosynthetic plants serving as a cofactor for photosystem I-mediated electron transport. Menaquinone is an obligatory component of the electron-transfer pathway in bacteria.

Ubiquinone biosynthesis, prokaryotes, chorismate (+ polyprenyl-PP) => ubiquinol (module M00117, complete in this genome):
1) Chorismate <=> 4-Hydroxybenzoate. 4-Hydroxybenzoate + Pyruvate <=> Chorismate (R01302, EC 4.1.3.40). Catalysed by chorismate lyase: ubiC (MARI_30560).
2) 4-Hydroxybenzoate + all-trans-Polyprenyl diphosphate => 4-Hydroxy-3-polyprenylbenzoate. all-trans-Polyprenyl diphosphate + 4-Hydroxybenzoate <=> 4-Hydroxy-3-polyprenylbenzoate + Diphosphate (R05000, EC 2.5.1.39). Catalysed by 4-hydroxybenzoate polyprenyltransferase: ubiA (MARI_30550).
3) 4-Hydroxy-3-polyprenylbenzoate => 2-Polyprenylphenol. 2-Polyprenylphenol + CO2 <=> 4-Hydroxy-3-polyprenylbenzoate (R04985, EC 4.1.1.98). Catalysed by 4-hydroxy-3-polyprenylbenzoate decarboxylase: ubiD (MARI_24560); flavin prenyltransferase: ubiX (MARI_20930).
4) 2-Polyprenylphenol => 2-Polyprenyl-6-hydroxyphenol. 2-Polyprenylphenol + NADPH + H+ + Oxygen <=> 2-Polyprenyl-6-hydroxyphenol + NADP+ + H2O (R08768, EC 1.14.13.240). Catalysed by 2-polyprenylphenol 6-hydroxylase: ubiI (MARI_32250).
5) 2-Polyprenyl-6-hydroxyphenol => 2-Polyprenyl-6-methoxyphenol. 2-Polyprenyl-6-hydroxyphenol + S-Adenosyl-L-methionine <=> 2-Polyprenyl-6-methoxyphenol + S-Adenosyl-L-homocysteine (R08769, EC 2.1.1.222). Catalysed by 2-polyprenyl-6-hydroxyphenyl methylase / 3-demethylubiquinone-9 3-methyltransferase: ubiG (MARI_06600).
6) 2-Polyprenyl-6-methoxyphenol => 2-Methoxy-6-all-trans-polyprenyl-1,4-benzoquinol. 2-Polyprenyl-6-methoxyphenol + Oxygen <=> 2-Methoxy-6-all-trans-polyprenyl-1,4-benzoquinol + H2O (R12658, EC 1.14.13.-). Catalysed by 2-octaprenyl-6-methoxyphenol hydroxylase: ubiH (MARI_32240).
7) 2-Methoxy-6-all-trans-polyprenyl-1,4-benzoquinol => 5-Methoxy-2-methyl-3-(all-trans-polyprenyl)benzene-1,4-diol. S-Adenosyl-L-methionine + 2-Methoxy-6-all-trans-polyprenyl-1,4-benzoquinol <=> S-Adenosyl-L-homocysteine + 5-Methoxy-2-methyl-3-(all-trans-polyprenyl)benzene-1,4-diol (R09737, EC 2.1.1.201). Catalysed by demethylmenaquinone methyltransferase / 2-methoxy-6-polyprenyl-1,4-benzoquinol methylase: ubiE (MARI_32360).
8) 5-Methoxy-2-methyl-3-(all-trans-polyprenyl)benzene-1,4-diol => 3-Demethylubiquinol. 5-Methoxy-2-methyl-3-(all-trans-polyprenyl)benzene-1,4-diol + Reduced acceptor + Oxygen <=> 3-Demethylubiquinol + Acceptor + H2O (R12067, EC 1.14.99.60). Catalysed by 3-demethoxyubiquinol 3-hydroxylase: ubiF (MARI_30350).
9) 3-Demethylubiquinol => Ubiquinol. S-Adenosyl-L-methionine + 3-Demethylubiquinol <=> S-Adenosyl-L-homocysteine + Ubiquinol (R12657, EC 2.1.1.64). Catalysed by 2-polyprenyl-6-hydroxyphenyl methylase / 3-demethylubiquinone-9 3-methyltransferase: ubiG.

Ubiquinone biosynthesis, O2-independent, prokaryotes, chorismate (+ polyprenyl-PP) => ubiquinol (module M00989, complete in this genome):
1) Chorismate <=> 4-Hydroxybenzoate. Reaction R01302 (ubiC), as in step 1 of module M00117.
2) 4-Hydroxybenzoate + all-trans-Polyprenyl diphosphate => 4-Hydroxy-3-polyprenylbenzoate. Reaction R05000 (ubiA), as in step 2 of module M00117.
3) 4-Hydroxy-3-polyprenylbenzoate => 2-Polyprenylphenol. Reaction R04985 (ubiD, ubiX), as in step 3 of module M00117.
4) 2-Polyprenylphenol => 2-Polyprenyl-6-hydroxyphenol. 2-Polyprenylphenol + Prephenate + Acceptor <=> 2-Polyprenyl-6-hydroxyphenol + Phenylpyruvate + CO2 + Reduced acceptor (R13439, EC 1.97.1.15). Catalysed by 2-(all-trans-polyprenyl)phenol 6-hydroxylase (prephenate) UbiU: yhbU (MARI_00660); 2-(all-trans-polyprenyl)phenol 6-hydroxylase (prephenate) UbiV: MARI_00670.
5) 2-Polyprenyl-6-hydroxyphenol => 2-Polyprenyl-6-methoxyphenol. Reaction R08769 (ubiG), as in step 5 of module M00117.
6) 2-Polyprenyl-6-methoxyphenol => 2-Methoxy-6-all-trans-polyprenyl-1,4-benzoquinol. 2-Polyprenyl-6-methoxyphenol + Prephenate + Acceptor <=> 2-Methoxy-6-all-trans-polyprenyl-1,4-benzoquinol + Phenylpyruvate + CO2 + Reduced acceptor (R13440, EC 1.97.1.15). Catalysed by 2-(all-trans-polyprenyl)phenol 6-hydroxylase (prephenate) UbiU: yhbU; 2-(all-trans-polyprenyl)phenol 6-hydroxylase (prephenate) UbiV: MARI_00670.
7) 2-Methoxy-6-all-trans-polyprenyl-1,4-benzoquinol => 5-Methoxy-2-methyl-3-(all-trans-polyprenyl)benzene-1,4-diol. Reaction R09737 (ubiE), as in step 7 of module M00117.
8) 5-Methoxy-2-methyl-3-(all-trans-polyprenyl)benzene-1,4-diol => 3-Demethylubiquinol. 5-Methoxy-2-methyl-3-(all-trans-polyprenyl)benzene-1,4-diol + Prephenate + Acceptor <=> 3-Demethylubiquinol + Phenylpyruvate + CO2 + Reduced acceptor (R13441, EC 1.97.1.15). Catalysed by 2-(all-trans-polyprenyl)phenol 6-hydroxylase (prephenate) UbiU: yhbU; 2-(all-trans-polyprenyl)phenol 6-hydroxylase (prephenate) UbiV: MARI_00670.
9) 3-Demethylubiquinol => Ubiquinol. Reaction R12657 (ubiG), as in step 9 of module M00117.

Further reactions:
1,4-Dihydroxy-2-naphthoyl-CoA => 1,4-Dihydroxy-2-naphthoate. 1,4-Dihydroxy-2-naphthoyl-CoA + H2O <=> 1,4-Dihydroxy-2-naphthoate + CoA (R07262, EC 3.1.2.28). Catalysed by 1,4-dihydroxy-2-naphthoyl-CoA hydrolase: MARI_25700.
Demethylmenaquinol => Menaquinol. Demethylmenaquinol + S-Adenosyl-L-methionine <=> Menaquinol + S-Adenosyl-L-homocysteine (R09736, EC 2.1.1.163). Catalysed by demethylmenaquinone methyltransferase / 2-methoxy-6-polyprenyl-1,4-benzoquinol methylase: ubiE.
Phylloquinone => Phylloquinol. Phylloquinone + NADH + H+ <=> Phylloquinol + NAD+ (R03816, EC 1.6.5.2). Catalysed by NAD(P)H dehydrogenase (quinone): MARI_06980.
Links 2-Polyprenyl-3-methyl-6-methoxy-1,4-benzoquinone and 2-Polyprenyl-3-methyl-5-hydroxy-6-methoxy-1,4-benzoquinone. 2-Polyprenyl-3-methyl-6-methoxy-1,4-benzoquinone + Reduced acceptor + Oxygen <=> 2-Polyprenyl-3-methyl-5-hydroxy-6-methoxy-1,4-benzoquinone + Acceptor + H2O (R08775, EC 1.14.13.-). Catalysed by 3-demethoxyubiquinol 3-hydroxylase: ubiF.
Menaquinone => Menaquinol. Menaquinone + H+ + NADH <=> Menaquinol + NAD+ (R02964, EC 1.6.5.2). Catalysed by NAD(P)H dehydrogenase (quinone): MARI_06980.
2-Polyprenyl-6-methoxyphenol + Oxygen <=> 2-Polyprenyl-6-methoxy-1,4-benzoquinone + H2O (R08773, EC 1.14.13.-). Catalysed by 2-octaprenyl-6-methoxyphenol hydroxylase: ubiH.
2-Polyprenyl-6-methoxy-1,4-benzoquinone + S-Adenosyl-L-methionine <=> 2-Polyprenyl-3-methyl-6-methoxy-1,4-benzoquinone + S-Adenosyl-L-homocysteine (R08774). Catalysed by demethylmenaquinone methyltransferase / 2-methoxy-6-polyprenyl-1,4-benzoquinol methylase: ubiE.

Other genes on the map:
MARI_00710: hypothetical protein [K24843]

Modules complete in this genome:
Ubiquinone biosynthesis, prokaryotes, chorismate (+ polyprenyl-PP) => ubiquinol (M00117)
Ubiquinone biosynthesis, O2-independent, prokaryotes, chorismate (+ polyprenyl-PP) => ubiquinol (M00989)
